Organism: Leptogranulimonas caecicola TOC12, genome GCF_023168405.1 (Actinomycetota); 2 of 8 orthologous groups of one pathway present.

- CysE, Serine acetyltransferase (COG1045; EC 2.3.1.30): OR601_RS02260 (WP_265592069.1, 267 aa)
  L-serine + acetyl-CoA = O-acetyl-L-serine + CoA
- CysK, Cysteine synthase (COG0031; EC 2.5.1.47): OR601_RS03190 (WP_265592176.1, 303 aa), OR601_RS05840 (WP_265591322.1, 312 aa)
  O-acetyl-L-serine + hydrogen sulfide = L-cysteine + acetate
Not found in this genome: CysN (COG2895), MET3 (COG2046), CysC (COG0529), CysH (COG0175), CysJ (COG0369), CysI (COG0155)

Pathway or system: Cysteine biosynthesis.
